RNA homeostasis > mRNA degradation > mRNA deadenylation > CCR4-NOT complex > component *(NOT2)
Solanum tuberosum, MapMan bin assignment (Mercator4 v7, UniTato)

Identifier: 16.1.1.1.4
Parent bin: RNA homeostasis > mRNA degradation > mRNA deadenylation > CCR4-NOT complex

Genes assigned to this bin (2):
- Soltu.DM.06G031060
- Soltu.DM.11G026370
